# Protein biosynthesis > translation initiation > Pre-Initiation Complex (PIC) module > eIF3 mRNA-to-PIC binding complex > component eIF3b

Organism: Vanilla planifolia
Source: MapMan bin assignment (PLAZA 5.0)

Genes assigned to this bin (1):
- HPP92_028477

Identifier: 17.4.1.3.2
Parent bin: Protein biosynthesis > translation initiation > Pre-Initiation Complex (PIC) module > eIF3 mRNA-to-PIC binding complex
